AMP biosynthesis via de novo pathway in Lachnellula hyalina

Class: Purine metabolism. Proteins placed by automatic annotation (unreviewed entries).

Sub-pathway: AMP from IMP
Step 1 of 2: adenylosuccinate synthase (EC 6.3.4.4). Genes: LHYA1_G003791 (A0A8H8R4X7)
  IMP + L-aspartate + GTP = N(6)-(1,2-dicarboxyethyl)-AMP + GDP + phosphate + 2 H(+) [RHEA:15753]
